A KEGG organism pathway
Organism: Streptococcus ruminicola (Prokaryotes > Bacteria > Bacilli > Streptococcus)
Projected from a reference pathway through KEGG orthologs, so not all of it need apply to this organism.

## Reactions
* 2-Hydroxymuconate <=> gamma-Oxalocrotonate (R03966, EC 5.3.2.6). Catalysed by 4-oxalocrotonate tautomerase: GPZ88_08525.
* 2-Carboxy-2,5-dihydro-5-oxofuran-2-acetate <=> 2-Oxo-2,3-dihydrofuran-5-acetate. 2-Carboxy-2,5-dihydro-5-oxofuran-2-acetate <=> 2-Oxo-2,3-dihydrofuran-5-acetate + CO2 (R03470, EC 4.1.1.44). Catalysed by 4-carboxymuconolactone decarboxylase: GPZ88_08005.

## Compounds on the reference map, across all species
Pyruvate; Acetyl-CoA; Oxaloacetate; Acetaldehyde; Catechol; Succinyl-CoA; Phenol; 4-Hydroxybenzoate; Benzoate; 2,3-Dihydroxybenzoate; 3,4-Dihydroxybenzoate; Acetoacetyl-CoA; Benzoyl-CoA; Glutaryl-CoA; Hydroquinone; 3-Hydroxybenzoate; 2-Hydroxy-2,4-pentadienoate; 2,5-Dihydroxybenzoate; 2-Hydroxymuconate semialdehyde; 3-Oxoadipate; Crotonoyl-CoA; Pimeloyl-CoA; (S)-3-Hydroxybutanoyl-CoA; 3-Carboxy-cis,cis-muconate; 2-Carboxy-2,5-dihydro-5-oxofuran-2-acetate; Benzene; Resorcinol; 2-Maleylacetate; 3-Oxoadipyl-CoA; Glutaconyl-1-CoA; cis,cis-Muconate; 2-Hydroxymuconate; 4-Methoxybenzoate; Benzene-1,2,4-triol; 4-Hydroxybenzoyl-CoA; gamma-Oxalocrotonate; 2-Oxo-2,3-dihydrofuran-5-acetate; 4-Hydroxy-2-oxopentanoate; 2-Pyrone-4,6-dicarboxylate; 3-Hydroxy-cis,cis-muconate; 4-Oxocyclohexanecarboxylate; cis-1,2-Dihydrobenzene-1,2-diol; 4-Carboxy-4-hydroxy-2-oxoadipate; (1E,3E)-4-Hydroxybuta-1,3-diene-1,2,4-tricarboxylate; trans-4-Hydroxycyclohexanecarboxylate; (1E)-4-Oxobut-1-ene-1,2,4-tricarboxylate; 3-Carboxy-2-hydroxymuconate semialdehyde; 4-Carboxy-2-hydroxymuconate semialdehyde; 3-Carboxy-2,5-dihydro-5-oxofuran-2-acetate; 2-Hydroxy-2-hydropyrone-4,6-dicarboxylate; Parapyruvate; 4-Methylene-2-oxoglutarate; (1R,6S)-1,6-Dihydroxycyclohexa-2,4-diene-1-carboxylate; Cyclohexa-1,5-diene-1-carbonyl-CoA; 2-Aminobenzenesulfonate; 3-Sulfocatechol; 3-Hydroxypimeloyl-CoA; 3-Oxopimeloyl-CoA; 6-Carboxyhex-2-enoyl-CoA; 6-Hydroxycyclohex-1-ene-1-carbonyl-CoA; Cyclohexa-2,5-diene-1-carbonyl-CoA; Cyclohexa-1,4-diene-1-carbonyl-CoA; Cyclohex-1-ene-1-carbonyl-CoA; 2-Hydroxycyclohexane-1-carbonyl-CoA; 2-Oxocyclohexane-1-carbonyl-CoA; 6-Oxocyclohex-1-ene-1-carbonyl-CoA; Cyclohexane-1-carboxylate; Cyclohexane-1-carbonyl-CoA; 5-Carboxy-2-pentenoyl-CoA; (S)-5-Oxo-2,5-dihydrofuran-2-acetate; 3,4-Didehydroadipyl-CoA; 3,4-Didehydroadipyl-CoA semialdehyde; 2,3-Epoxy-2,3-dihydrobenzoyl-CoA; 2,6-Dihydroxybenzoate; cis-4-Hydroxycyclohexane-1-carboxylate; 4-Oxocyclohex-2-ene-1-carboxylate; 4-Oxocyclohex-2,5-dienecarboxylate

Name of this pathway: Benzoate degradation - Streptococcus ruminicola
KEGG pathway srum00362
Class: Metabolism > Xenobiotics biodegradation and metabolism

## Related pathways
* Glycolysis / Gluconeogenesis; Citrate cycle (TCA cycle); Tyrosine metabolism; Folate biosynthesis
